L-lysine biosynthesis via AAA pathway in Rhodotorula diobovata

Class: Amino-acid biosynthesis. Proteins placed by automatic annotation (unreviewed entries).

Sub-pathway: L-alpha-aminoadipate from 2-oxoglutarate
Step 1 of 5: homocitrate synthase (EC 2.3.3.14). Genes: DMC30DRAFT_4812 (A0A5C5G9Z2)
  acetyl-CoA + 2-oxoglutarate + H2O = (2R)-homocitrate + CoA + H(+) [RHEA:12929]
Step 3 of 5: homoaconitate hydratase (EC 4.2.1.36). Genes: DMC30DRAFT_417315 (A0A5C5FTS8)
  (2R,3S)-homoisocitrate = cis-homoaconitate + H2O [RHEA:15485]

Sub-pathway: L-lysine from L-alpha-aminoadipate (fungal route)
Step 1 of 3: L-aminoadipate-semialdehyde dehydrogenase (EC 1.2.1.31); L-2-aminoadipate reductase (EC 1.2.1.95). Genes: DMC30DRAFT_407791 (A0A5C5G3Z7)
  (S)-2-amino-6-oxohexanoate + NAD(+) + H2O = L-2-aminoadipate + NADH + 2 H(+) [RHEA:12308]
  (S)-2-amino-6-oxohexanoate + AMP + diphosphate + NADP(+) = L-2-aminoadipate + NADPH + ATP + H(+) [RHEA:46936]
  (S)-2-amino-6-oxohexanoate + NADP(+) + H2O = L-2-aminoadipate + NADPH + 2 H(+) [RHEA:12304]
Step 3 of 3: saccharopine dehydrogenase (NAD(+), L-lysine-forming) (EC 1.5.1.7). Genes: DMC30DRAFT_412298 (A0A5C5FP15)
  L-saccharopine + NAD(+) + H2O = L-lysine + 2-oxoglutarate + NADH + H(+) [RHEA:12440]
